Cell Envelope Biosynthesis in Methylocapsa palsarum NE2
Subsystem of EMBL GEMs Methylocapsa palsarum NE2, a genome-scale metabolic model of Methylocapsa palsarum NE2. It holds 120 reactions and 52 genes.
The model file names no subsystems; reactions are grouped by the subsystem or pathway that their identifiers have in BiGG, VMH, KEGG or MetaCyc, so a group may be only a fragment of its pathway.

1. 3-oxoacyl-[acyl-carrier-protein] reductase (n-C4:0), EC 1.1.1.100
   Acetoacetyl-ACP + H+ + NADPH <-> (3R)-3-Hydroxyacyl-[acyl-carrier protein] + NADP+  (cytosol)
   Genes: WP_091677035.1 or WP_091677847.1 or WP_091678451.1 or WP_091680788.1 or WP_091681145.1

2. 3-hydroxyacyl-[acyl-carrier-protein] dehydratase (n-C4:0), EC 4.2.1.58
   (3R)-3-Hydroxyacyl-[acyl-carrier protein] -> But-2-enoyl-[acyl-carrier protein] + H2O  (cytosol)
   Genes: WP_091677124.1 or WP_091682439.1

3. Enoyl-[acyl-carrier-protein] reductase (NADH) (n-C4:0), EC 2.3.1.-
   But-2-enoyl-[acyl-carrier protein] + H+ + NADH -> Butyryl-ACP (n-C4:0ACP) + NAD+  (cytosol)
   Genes: WP_091682440.1

4. 3-oxoacyl-[acyl-carrier-protein] synthase (n-C6:0), EC 2.3.1.86
   Butyryl-ACP (n-C4:0ACP) + H+ + Malonyl-[acyl-carrier protein] -> 3-Oxohexanoyl-[acyl-carrier protein] + Acyl carrier protein + CO2  (cytosol)
   Genes: WP_091677023.1 or WP_091677851.1 or WP_091682394.1 or WP_091682593.1

5. 3-oxoacyl-[acyl-carrier-protein] reductase (n-C6:0), EC 2.3.1.86
   3-Oxohexanoyl-[acyl-carrier protein] + H+ + NADPH <-> (R)-3-Hydroxyhexanoyl-[acyl-carrier protein] + NADP+  (cytosol)
   Genes: WP_091677035.1 or WP_091677847.1 or WP_091678451.1 or WP_091680788.1 or WP_091681145.1

6. 3-hydroxyacyl-[acyl-carrier-protein] dehydratase (n-C6:0), EC 4.2.1.59
   (R)-3-Hydroxyhexanoyl-[acyl-carrier protein] -> H2O + Trans-Hex-2-enoyl-[acyl-carrier protein]  (cytosol)
   Genes: WP_091677124.1 or WP_091682439.1

7. Enoyl-[acyl-carrier-protein] reductase (NADH) (n-C6:0), EC 2.3.1.-
   H+ + NADH + Trans-Hex-2-enoyl-[acyl-carrier protein] -> Hexanoyl-ACP (n-C6:0ACP) + NAD+  (cytosol)
   Genes: WP_091682440.1

8. 3-oxoacyl-[acyl-carrier-protein] synthase (n-C8:0), EC 2.3.1.86
   H+ + Hexanoyl-ACP (n-C6:0ACP) + Malonyl-[acyl-carrier protein] -> 3-Oxooctanoyl-[acyl-carrier protein] + Acyl carrier protein + CO2  (cytosol)
   Genes: WP_091677023.1 or WP_091677851.1 or WP_091682394.1 or WP_091682593.1

9. 3-oxoacyl-[acyl-carrier-protein] reductase (n-C8:0), EC 2.3.1.86
   3-Oxooctanoyl-[acyl-carrier protein] + H+ + NADPH <-> (R)-3-Hydroxyoctanoyl-[acyl-carrier protein] + NADP+  (cytosol)
   Genes: WP_091677035.1 or WP_091677847.1 or WP_091678451.1 or WP_091680788.1 or WP_091681145.1

10. 3-hydroxyacyl-[acyl-carrier-protein] dehydratase (n-C8:0), EC 4.2.1.59
   (R)-3-Hydroxyoctanoyl-[acyl-carrier protein] -> H2O + Trans-Oct-2-enoyl-[acyl-carrier protein]  (cytosol)
   Genes: WP_091677124.1 or WP_091682439.1

11. Enoyl-[acyl-carrier-protein] reductase (NADH) (n-C8:0), EC 2.3.1.-
   H+ + NADH + Trans-Oct-2-enoyl-[acyl-carrier protein] -> NAD+ + Octanoyl-ACP (n-C8:0ACP)  (cytosol)
   Genes: WP_091682440.1

12. 3-oxoacyl-[acyl-carrier-protein] synthase (n-C10:0), EC 2.3.1.86
   H+ + Malonyl-[acyl-carrier protein] + Octanoyl-ACP (n-C8:0ACP) -> 3-Oxodecanoyl-[acyl-carrier protein] + Acyl carrier protein + CO2  (cytosol)
   Genes: WP_091677023.1 or WP_091677851.1 or WP_091682394.1 or WP_091682593.1

13. 3-oxoacyl-[acyl-carrier-protein] reductase (n-C10:0), EC 2.3.1.86
   3-Oxodecanoyl-[acyl-carrier protein] + H+ + NADPH <-> (R)-3-Hydroxydecanoyl-[acyl-carrier protein] + NADP+  (cytosol)
   Genes: WP_091677035.1 or WP_091677847.1 or WP_091678451.1 or WP_091680788.1 or WP_091681145.1

14. 3-hydroxyacyl-[acyl-carrier-protein] dehydratase (n-C10:0), EC 4.2.1.59
   (R)-3-Hydroxydecanoyl-[acyl-carrier protein] -> H2O + Trans-Dec-2-enoyl-[acyl-carrier protein]  (cytosol)
   Genes: WP_091677124.1 or WP_091682439.1

15. Enoyl-[acyl-carrier-protein] reductase (NADH) (n-C10:0), EC 2.3.1.-
   H+ + NADH + Trans-Dec-2-enoyl-[acyl-carrier protein] -> Decanoyl-ACP (n-C10:0ACP) + NAD+  (cytosol)
   Genes: WP_091682440.1

16. 3-oxoacyl-[acyl-carrier-protein] synthase (n-C12:0), EC 2.3.1.86
   Decanoyl-ACP (n-C10:0ACP) + H+ + Malonyl-[acyl-carrier protein] -> 3-Oxododecanoyl-[acyl-carrier protein] + Acyl carrier protein + CO2  (cytosol)
   Genes: WP_091677023.1 or WP_091677851.1 or WP_091682394.1 or WP_091682593.1

17. 3-oxoacyl-[acyl-carrier-protein] reductase (n-C12:0), EC 2.3.1.86
   3-Oxododecanoyl-[acyl-carrier protein] + H+ + NADPH <-> (R)-3-Hydroxydodecanoyl-[acyl-carrier protein] + NADP+  (cytosol)
   Genes: WP_091677035.1 or WP_091677847.1 or WP_091678451.1 or WP_091680788.1 or WP_091681145.1

18. 3-hydroxyacyl-[acyl-carrier-protein] dehydratase (n-C12:0), EC 4.2.1.59
   (R)-3-Hydroxydodecanoyl-[acyl-carrier protein] -> H2O + Trans-Dodec-2-enoyl-[acyl-carrier protein]  (cytosol)
   Genes: WP_091677124.1 or WP_091682439.1

19. Enoyl-[acyl-carrier-protein] reductase (NADH) (n-C12:0), EC 2.3.1.-
   H+ + NADH + Trans-Dodec-2-enoyl-[acyl-carrier protein] -> Dodecanoyl-ACP (n-C12:0ACP) + NAD+  (cytosol)
   Genes: WP_091682440.1

20. 3-oxoacyl-[acyl-carrier-protein] synthase (n-C14:0), EC 2.3.1.86
   Dodecanoyl-ACP (n-C12:0ACP) + H+ + Malonyl-[acyl-carrier protein] -> 3-Oxotetradecanoyl-[acyl-carrier protein] + Acyl carrier protein + CO2  (cytosol)
   Genes: WP_091677023.1 or WP_091677851.1 or WP_091682394.1 or WP_091682593.1

21. 3-oxoacyl-[acyl-carrier-protein] reductase (n-C14:0), EC 2.3.1.86
   3-Oxotetradecanoyl-[acyl-carrier protein] + H+ + NADPH <-> (R)-3-Hydroxytetradecanoyl-[acyl-carrier protein] + NADP+  (cytosol)
   Genes: WP_091677035.1 or WP_091677847.1 or WP_091678451.1 or WP_091680788.1 or WP_091681145.1

22. 3-hydroxyacyl-[acyl-carrier-protein] dehydratase (n-C14:0), EC 4.2.1.59
   (R)-3-Hydroxytetradecanoyl-[acyl-carrier protein] -> H2O + Trans-Tetradec-2-enoyl-[acyl-carrier protein]  (cytosol)
   Genes: WP_091677124.1 or WP_091682439.1

23. Enoyl-[acyl-carrier-protein] reductase (NADH) (n-C14:0), EC 2.3.1.-
   H+ + NADH + Trans-Tetradec-2-enoyl-[acyl-carrier protein] -> Myristoyl-ACP (n-C14:0ACP) + NAD+  (cytosol)
   Genes: WP_091682440.1

24. 3-oxoacyl-[acyl-carrier-protein] synthase (n-C16:0), EC 2.3.1.86
   H+ + Malonyl-[acyl-carrier protein] + Myristoyl-ACP (n-C14:0ACP) -> 3-Oxohexadecanoyl-[acyl-carrier protein] + Acyl carrier protein + CO2  (cytosol)
   Genes: WP_091677023.1 or WP_091677851.1 or WP_091682394.1 or WP_091682593.1

25. 3-oxoacyl-[acyl-carrier-protein] reductase (n-C16:0), EC 2.3.1.86
   3-Oxohexadecanoyl-[acyl-carrier protein] + H+ + NADPH <-> R-3-hydroxypalmitoyl-[acyl-carrier protein] + NADP+  (cytosol)
   Genes: WP_091677035.1 or WP_091677847.1 or WP_091678451.1 or WP_091680788.1 or WP_091681145.1

26. 3-hydroxyacyl-[acyl-carrier-protein] dehydratase (n-C16:0), EC 4.2.1.59
   R-3-hydroxypalmitoyl-[acyl-carrier protein] -> H2O + Trans-Hexadec-2-enoyl-[acyl-carrier protein]  (cytosol)
   Genes: WP_091677124.1 or WP_091682439.1

27. Enoyl-[acyl-carrier-protein] reductase (NADH) (n-C16:0), EC 1.3.1.9
   H+ + NADH + Trans-Hexadec-2-enoyl-[acyl-carrier protein] -> NAD+ + Palmitoyl-ACP (n-C16:0ACP)  (cytosol)
   Genes: WP_091682440.1

28. 3-oxoacyl-[acyl-carrier-protein] synthase (n-C18:0), EC 2.3.1.41
   H+ + Malonyl-[acyl-carrier protein] + Palmitoyl-ACP (n-C16:0ACP) -> 3-Oxooctadecanoyl-[acyl-carrier protein] + Acyl carrier protein + CO2  (cytosol)
   Genes: WP_091677023.1 or WP_091677851.1 or WP_091682394.1 or WP_091682593.1

29. 3-oxoacyl-[acyl-carrier-protein] reductase (n-C18:0), EC 1.1.1.100
   3-Oxooctadecanoyl-[acyl-carrier protein] + H+ + NADPH <-> (R)-3-Hydroxyoctadecanoyl-[acyl-carrier protein] + NADP+  (cytosol)
   Genes: WP_091677035.1 or WP_091677847.1 or WP_091678451.1 or WP_091680788.1 or WP_091681145.1

30. 3-hydroxyacyl-[acyl-carrier-protein] dehydratase (n-C18:0), EC 4.2.1.61
   (R)-3-Hydroxyoctadecanoyl-[acyl-carrier protein] -> H2O + Trans-octadec-2-enoyl-[acyl-carrier protein]  (cytosol)
   Genes: WP_091677124.1 or WP_091682439.1

31. Enoyl-[acyl-carrier-protein] reductase (NADH) (n-C18:0), EC 1.3.1.9
   H+ + NADH + Trans-octadec-2-enoyl-[acyl-carrier protein] -> NAD+ + Octadecanoyl-ACP (n-C18:0ACP)  (cytosol)
   Genes: WP_091682440.1

32. Enoyl-[acyl-carrier-protein] reductase (NADPH) (n-C18:0), EC 1.3.1.10
   H+ + NADPH + Trans-octadec-2-enoyl-[acyl-carrier protein] -> NADP+ + Octadecanoyl-ACP (n-C18:0ACP)  (cytosol)
   Genes: WP_091682440.1

33. Acyl-[acyl-carrier-protein] synthetase (n-C14:0), EC 6.2.1.20
   Acyl carrier protein + ATP + Tetradecanoate (n-C14:0) -> AMP + Myristoyl-ACP (n-C14:0ACP) + Diphosphate  (cytosol)
   Genes: WP_091678411.1

34. Acyl-[acyl-carrier-protein] synthetase  (n-C14:1), EC 6.2.1.20
   Acyl carrier protein + ATP + Tetradecenoate (n-C14:1) -> AMP + Diphosphate + Cis-tetradec-7-enoyl-[acyl-carrier protein] (n-C14:1)  (cytosol)
   Genes: WP_091678411.1

35. 3-oxoacyl-[acyl-carrier-protein] synthase (n-C16:1), EC 2.3.1.41
   H+ + Malonyl-[acyl-carrier protein] + Cis-tetradec-7-enoyl-[acyl-carrier protein] (n-C14:1) -> 3-oxo-cis-palm-9-eoyl-[acyl-carrier protein] + Acyl carrier protein + CO2  (cytosol)
   Genes: WP_091677023.1 or WP_091677851.1 or WP_091682394.1 or WP_091682593.1

36. 3-oxoacyl-[acyl-carrier-protein] reductase (n-C16:1), EC 1.1.1.100
   3-oxo-cis-palm-9-eoyl-[acyl-carrier protein] + H+ + NADPH -> (R)-3-hydroxy-cis-palm-9-eoyl-[acyl-carrier protein] + NADP+  (cytosol)
   Genes: WP_091677035.1 or WP_091677847.1 or WP_091678451.1 or WP_091680788.1 or WP_091681145.1

37. 3-hydroxyacyl-[acyl-carrier-protein] dehydratase (n-C16:1), EC 4.2.1.61
   (R)-3-hydroxy-cis-palm-9-eoyl-[acyl-carrier protein] -> H2O + Trans-3-cis-9-palmitoleoyl-[acyl-carrier protein]  (cytosol)
   Genes: WP_091677124.1 or WP_091682439.1

38. Enoyl-[acyl-carrier-protein] reductase (NADH) (n-C16:1), EC 1.3.1.9
   H+ + NADH + Trans-3-cis-9-palmitoleoyl-[acyl-carrier protein] -> Cis-hexadec-9-enoyl-[acyl-carrier protein] (n-C16:1) + NAD+  (cytosol)
   Genes: WP_091682440.1

39. 3-oxoacyl-[acyl-carrier-protein] synthase (n-C18:1), EC 2.3.1.179
   H+ + Cis-hexadec-9-enoyl-[acyl-carrier protein] (n-C16:1) + Malonyl-[acyl-carrier protein] -> 3-oxo-cis-vacc-11-enoyl-[acyl-carrier protein] + Acyl carrier protein + CO2  (cytosol)
   Genes: WP_091677023.1 or WP_091677851.1 or WP_091682394.1 or WP_091682593.1

40. 3-oxoacyl-[acyl-carrier-protein] reductase (n-C18:1), EC 1.1.1.100
   3-oxo-cis-vacc-11-enoyl-[acyl-carrier protein] + H+ + NADPH -> (R)-3-hydroxy-cis-vacc-11-enoyl-[acyl-carrier protein] + NADP+  (cytosol)
   Genes: WP_091677035.1 or WP_091677847.1 or WP_091678451.1 or WP_091680788.1 or WP_091681145.1

41. 3-hydroxyacyl-[acyl-carrier-protein] dehydratase (n-C18:1), EC 4.2.1.61
   (R)-3-hydroxy-cis-vacc-11-enoyl-[acyl-carrier protein] -> H2O + Trans-3-cis-11-vacceoyl-[acyl-carrier protein]  (cytosol)
   Genes: WP_091677124.1 or WP_091682439.1

42. Enoyl-[acyl-carrier-protein] reductase (NADH) (n-C18:1), EC 1.3.1.9
   H+ + NADH + Trans-3-cis-11-vacceoyl-[acyl-carrier protein] -> NAD+ + Cis-octadec-11-enoyl-[acyl-carrier protein] (n-C18:1)  (cytosol)
   Genes: WP_091682440.1

43. Enoyl-[acyl-carrier-protein] reductase (NADPH) (n-C18:1), EC 1.3.1.10
   H+ + NADPH + Trans-3-cis-11-vacceoyl-[acyl-carrier protein] -> NADP+ + Cis-octadec-11-enoyl-[acyl-carrier protein] (n-C18:1)  (cytosol)
   Genes: WP_091682440.1

44. Acyl-[acyl-carrier-protein] synthetase  (n-C16:0), EC 6.2.1.20
   Acyl carrier protein + ATP + Hexadecanoate (n-C16:0) -> AMP + Palmitoyl-ACP (n-C16:0ACP) + Diphosphate  (cytosol)
   Genes: WP_091678411.1

45. Acyl-[acyl-carrier-protein] synthetase  (n-C16:1)
   Acyl carrier protein + ATP + Hexadecenoate (n-C16:1) -> AMP + Cis-hexadec-9-enoyl-[acyl-carrier protein] (n-C16:1) + Diphosphate  (cytosol)
   Genes: WP_091678411.1

46. Acyl-[acyl-carrier-protein] synthetase  (n-C18:1)
   Acyl carrier protein + ATP + Octadecenoate (n-C18:1) -> AMP + Cis-octadec-11-enoyl-[acyl-carrier protein] (n-C18:1) + Diphosphate  (cytosol)
   Genes: WP_091678411.1

47. Acyl-[acyl-carrier-protein] synthetase  (n-C18:0), EC 6.2.1.20
   Acyl carrier protein + ATP + Octadecanoate (n-C18:0) -> AMP + Octadecanoyl-ACP (n-C18:0ACP) + Diphosphate  (cytosol)
   Genes: WP_091678411.1

48. Acyl-[acyl-carrier-protein] synthetase  (n-C12:0), EC 6.2.1.
   Acyl carrier protein + ATP + Dodecanoate (n-C12:0) -> AMP + Dodecanoyl-ACP (n-C12:0ACP) + Diphosphate  (cytosol)
   Genes: WP_091678411.1

49. Acyl-[acyl-carrier-protein] synthetase  (n-C10:0), EC 6.2.1.20
   Acyl carrier protein + ATP + Decanoate (n-C10:0) -> AMP + Decanoyl-ACP (n-C10:0ACP) + Diphosphate  (cytosol)
   Genes: WP_091678411.1

50. Acyl-[acyl-carrier-protein] synthetase  (n-C8:0), EC 6.2.1.
   Acyl carrier protein + ATP + Octanoate (n-C8:0) -> AMP + Octanoyl-ACP (n-C8:0ACP) + Diphosphate  (cytosol)
   Genes: WP_091678411.1

51. Enoyl-[acyl-carrier-protein] reductase (NADPH) (n-C16:1), EC 1.3.1.10
   H+ + NADPH + Trans-3-cis-9-palmitoleoyl-[acyl-carrier protein] -> Cis-hexadec-9-enoyl-[acyl-carrier protein] (n-C16:1) + NADP+  (cytosol)
   Genes: WP_091682440.1

52. Enoyl-[acyl-carrier-protein] reductase (NADPH) (n-C16:0), EC 1.3.1.10
   H+ + NADPH + Trans-Hexadec-2-enoyl-[acyl-carrier protein] -> NADP+ + Palmitoyl-ACP (n-C16:0ACP)  (cytosol)
   Genes: WP_091682440.1

53. Enoyl-[acyl-carrier-protein] reductase (NADPH) (n-C14:0), EC 2.3.1.86
   H+ + NADPH + Trans-Tetradec-2-enoyl-[acyl-carrier protein] -> Myristoyl-ACP (n-C14:0ACP) + NADP+  (cytosol)
   Genes: WP_091682440.1

54. Enoyl-[acyl-carrier-protein] reductase (NADPH) (n-C12:0), EC 2.3.1.86
   H+ + NADPH + Trans-Dodec-2-enoyl-[acyl-carrier protein] -> Dodecanoyl-ACP (n-C12:0ACP) + NADP+  (cytosol)
   Genes: WP_091682440.1

55. Enoyl-[acyl-carrier-protein] reductase (NADPH) (n-C10:0), EC 2.3.1.86
   H+ + NADPH + Trans-Dec-2-enoyl-[acyl-carrier protein] -> Decanoyl-ACP (n-C10:0ACP) + NADP+  (cytosol)
   Genes: WP_091682440.1

56. Trans-2-decenoyl-ACP isomerase
   Trans-Dec-2-enoyl-[acyl-carrier protein] <-> Cis-dec-3-enoyl-[acyl-carrier protein] (n-C10:1)  (cytosol)
   Genes: WP_091677124.1 or WP_091682439.1

57. 3-oxoacyl-[acyl-carrier-protein] synthase (n-C12:1), EC 2.3.1.41
   Cis-dec-3-enoyl-[acyl-carrier protein] (n-C10:1) + H+ + Malonyl-[acyl-carrier protein] -> 3-oxo-cis-dodec-5-enoyl-[acyl-carrier protein] + Acyl carrier protein + CO2  (cytosol)
   Genes: WP_091677023.1 or WP_091677851.1 or WP_091682394.1 or WP_091682593.1

58. 3-oxoacyl-[acyl-carrier-protein] reductase (n-C12:1), EC 1.1.1.100
   3-oxo-cis-dodec-5-enoyl-[acyl-carrier protein] + H+ + NADPH -> (R)-3-hydroxy-cis-dodec-5-enoyl-[acyl-carrier protein] + NADP+  (cytosol)
   Genes: WP_091677035.1 or WP_091677847.1 or WP_091678451.1 or WP_091680788.1 or WP_091681145.1

59. 3-hydroxyacyl-[acyl-carrier-protein] dehydratase (n-C12:1), EC 4.2.1.61
   (R)-3-hydroxy-cis-dodec-5-enoyl-[acyl-carrier protein] -> H2O + Trans-3-cis-5-dodecenoyl-[acyl-carrier protein]  (cytosol)
   Genes: WP_091677124.1 or WP_091682439.1

60. Enoyl-[acyl-carrier-protein] reductase (NADH) (n-C12:1), EC 1.3.1.9
   H+ + NADH + Trans-3-cis-5-dodecenoyl-[acyl-carrier protein] -> Cis-dodec-5-enoyl-[acyl-carrier protein] (n-C12:1) + NAD+  (cytosol)
   Genes: WP_091682440.1

61. 3-oxoacyl-[acyl-carrier-protein] synthase (n-C14:1), EC 2.3.1.41
   Cis-dodec-5-enoyl-[acyl-carrier protein] (n-C12:1) + H+ + Malonyl-[acyl-carrier protein] -> 3-oxo-cis-myristol-7-eoyl-[acyl-carrier protein] + Acyl carrier protein + CO2  (cytosol)
   Genes: WP_091677023.1 or WP_091677851.1 or WP_091682394.1 or WP_091682593.1

62. 3-oxoacyl-[acyl-carrier-protein] reductase (n-C14:1), EC 1.1.1.100
   3-oxo-cis-myristol-7-eoyl-[acyl-carrier protein] + H+ + NADPH -> (R)-3-hydroxy-cis-myristol-7-eoyl-[acyl-carrier protein] + NADP+  (cytosol)
   Genes: WP_091677035.1 or WP_091677847.1 or WP_091678451.1 or WP_091680788.1 or WP_091681145.1

63. 3-hydroxyacyl-[acyl-carrier-protein] dehydratase (n-C14:1), EC 4.2.1.61
   (R)-3-hydroxy-cis-myristol-7-eoyl-[acyl-carrier protein] -> H2O + Trans-3-cis-7-myristoleoyl-[acyl-carrier protein]  (cytosol)
   Genes: WP_091677124.1 or WP_091682439.1

64. Enoyl-[acyl-carrier-protein] reductase (NADH) (n-C14:1), EC 1.3.1.9
   H+ + NADH + Trans-3-cis-7-myristoleoyl-[acyl-carrier protein] -> NAD+ + Cis-tetradec-7-enoyl-[acyl-carrier protein] (n-C14:1)  (cytosol)
   Genes: WP_091682440.1

65. Enoyl-[acyl-carrier-protein] reductase (NADPH) (n-C14:1), EC 1.3.1.10
   H+ + NADPH + Trans-3-cis-7-myristoleoyl-[acyl-carrier protein] -> NADP+ + Cis-tetradec-7-enoyl-[acyl-carrier protein] (n-C14:1)  (cytosol)
   Genes: WP_091682440.1

66. Enoyl-[acyl-carrier-protein] reductase (NADPH) (n-C12:1), EC 1.3.1.10
   H+ + NADPH + Trans-3-cis-5-dodecenoyl-[acyl-carrier protein] -> Cis-dodec-5-enoyl-[acyl-carrier protein] (n-C12:1) + NADP+  (cytosol)
   Genes: WP_091682440.1

67. Enoyl-[acyl-carrier-protein] reductase (NADPH) (n-C8:0), EC 2.3.1.86
   H+ + NADPH + Trans-Oct-2-enoyl-[acyl-carrier protein] -> NADP+ + Octanoyl-ACP (n-C8:0ACP)  (cytosol)
   Genes: WP_091682440.1

68. Enoyl-[acyl-carrier-protein] reductase (NADPH) (n-C6:0), EC 2.3.1.86
   H+ + NADPH + Trans-Hex-2-enoyl-[acyl-carrier protein] -> Hexanoyl-ACP (n-C6:0ACP) + NADP+  (cytosol)
   Genes: WP_091682440.1

69. Enoyl-[acyl-carrier-protein] reductase (NADPH) (n-C4:0), EC 2.3.1.86
   But-2-enoyl-[acyl-carrier protein] + H+ + NADPH -> Butyryl-ACP (n-C4:0ACP) + NADP+  (cytosol)
   Genes: WP_091682440.1

70. D-alanine-D-alanine ligase (reversible), EC 6.3.2.4
   2 D-Alanine + ATP <-> ADP + D-Alanyl-D-alanine + H+ + Phosphate  (cytosol)
   Genes: WP_091685114.1

71. UDP-N-acetylmuramoyl-L-alanyl-D-glutamyl-meso-2,6-diaminopimeloyl-D-alanyl-D-alanine synthetase, EC 6.3.2.10
   D-Alanyl-D-alanine + ATP + UDP-N-acetylmuramoyl-L-alanyl-D-gamma-glutamyl-meso-2,6-diaminopimelate -> ADP + H+ + Phosphate + UDP-N-acetylmuramoyl-L-alanyl-D-glutamyl-meso-2,6-diaminopimeloyl-D-alanyl-D-alanine  (cytosol)
   Genes: WP_091685126.1

72. Phospho-N-acetylmuramoyl-pentapeptide-transferase (meso-2,6-diaminopimelate), EC 2.7.8.13
   Undecaprenyl phosphate + UDP-N-acetylmuramoyl-L-alanyl-D-glutamyl-meso-2,6-diaminopimeloyl-D-alanyl-D-alanine -> Undecaprenyl-diphospho-N-acetylmuramoyl-L-alanyl-D-glutamyl-meso-2,6-diaminopimeloyl-D-alanyl-D-alanine + UMP  (cytosol)
   Genes: WP_091685124.1

73. UDP-N-acetylglucosamine-N-acetylmuramyl-(pentapeptide)pyrophosphoryl-undecaprenol N-acetylglucosamine transferase, EC 2.4.1.227
   UDP-N-acetyl-D-glucosamine + Undecaprenyl-diphospho-N-acetylmuramoyl-L-alanyl-D-glutamyl-meso-2,6-diaminopimeloyl-D-alanyl-D-alanine -> H+ + Undecaprenyl-diphospho-N-acetylmuramoyl-(N-acetylglucosamine)-L-ala-D-glu-meso-2,6-diaminopimeloyl-D-ala-D-ala + UDP  (cytosol)
   Genes: WP_091685118.1

74. Ethanolamine ammonia-lyase, EC 4.3.1.7
   Ethanolamine -> Acetaldehyde + Ammonium  (cytosol)
   Genes: WP_091681575.1 and WP_091681577.1

75. Fatty-acid-CoA ligase (decanoate transport via vectoral Co-A coupling)
   ATP [cytosol] + CoA [cytosol] + Decanoate (n-C10:0) [periplasm] + H+ [periplasm] -> AMP [cytosol] + Decanoyl-CoA (n-C10:0CoA) [cytosol] + H+ [cytosol] + Diphosphate [cytosol]
   Genes: WP_091677431.1

76. Fatty-acid-CoA thioesterase (decanoate), EC 3.1.2.2
   Decanoyl-CoA (n-C10:0CoA) + H2O -> CoA + Decanoate (n-C10:0) + H+  (cytosol)
   Genes: WP_091681319.1

77. Fatty-acid-CoA ligase (dodecanoate transport via vectoral Co-A coupling)
   ATP [cytosol] + CoA [cytosol] + Dodecanoate (n-C12:0) [periplasm] + H+ [periplasm] -> AMP [cytosol] + Dodecanoyl-CoA (n-C12:0CoA) [cytosol] + H+ [cytosol] + Diphosphate [cytosol]
   Genes: WP_091677431.1

78. Fatty-acid-CoA thioesterase (dodecanoate), EC 3.1.2.2
   Dodecanoyl-CoA (n-C12:0CoA) + H2O -> CoA + Dodecanoate (n-C12:0) + H+  (cytosol)
   Genes: WP_091681319.1

79. Fatty-acid-CoA ligase (tetradecanoate transport via vectoral Co-A coupling)
   ATP [cytosol] + CoA [cytosol] + H+ [periplasm] + Tetradecanoate (n-C14:0) [periplasm] -> AMP [cytosol] + H+ [cytosol] + Diphosphate [cytosol] + Tetradecanoyl-CoA (n-C14:0CoA) [cytosol]
   Genes: WP_091677431.1

80. Fatty-acid-CoA thioesterase (tetradecanoate), EC 3.1.2.2
   H2O + Tetradecanoyl-CoA (n-C14:0CoA) -> CoA + H+ + Tetradecanoate (n-C14:0)  (cytosol)
   Genes: WP_091678436.1 or WP_091681319.1

81. Fatty-acid-CoA ligase (tetradecenoate transport via vectoral Co-A coupling)
   ATP [cytosol] + CoA [cytosol] + H+ [periplasm] + Tetradecenoate (n-C14:1) [periplasm] -> AMP [cytosol] + H+ [cytosol] + Diphosphate [cytosol] + Tetradecenoyl-CoA (n-C14:1CoA) [cytosol]
   Genes: WP_091677431.1

82. Fatty-acid-CoA thioesterase (tetradecenoate)
   H2O + Tetradecenoyl-CoA (n-C14:1CoA) -> CoA + H+ + Tetradecenoate (n-C14:1)  (cytosol)
   Genes: WP_091681319.1

83. Fatty-acid-CoA ligase (hexadecanoate transport via vectoral Co-A coupling)
   ATP [cytosol] + CoA [cytosol] + H+ [periplasm] + Hexadecanoate (n-C16:0) [periplasm] -> AMP [cytosol] + H+ [cytosol] + Palmitoyl-CoA (n-C16:0CoA) [cytosol] + Diphosphate [cytosol]
   Genes: WP_091677431.1

84. Fatty-acid-CoA thioesterase (hexadecanoate), EC 3.1.2.22
   H2O + Palmitoyl-CoA (n-C16:0CoA) -> CoA + H+ + Hexadecanoate (n-C16:0)  (cytosol)
   Genes: WP_091678436.1 or WP_091681319.1

85. Fatty-acid-CoA ligase (hexadecenoate transport via vectoral Co-A coupling)
   ATP [cytosol] + CoA [cytosol] + H+ [periplasm] + Hexadecenoate (n-C16:1) [periplasm] -> AMP [cytosol] + H+ [cytosol] + Hexadecenoyl-CoA (n-C16:1CoA) [cytosol] + Diphosphate [cytosol]
   Genes: WP_091677431.1

86. Fatty-acid-CoA thioesterase (hexadecenoate)
   H2O + Hexadecenoyl-CoA (n-C16:1CoA) -> CoA + H+ + Hexadecenoate (n-C16:1)  (cytosol)
   Genes: WP_091678436.1 or WP_091681319.1

87. Fatty-acid-CoA ligase (octadecanoate transport via vectoral Co-A coupling)
   ATP [cytosol] + CoA [cytosol] + H+ [periplasm] + Octadecanoate (n-C18:0) [periplasm] -> AMP [cytosol] + H+ [cytosol] + Diphosphate [cytosol] + Stearoyl-CoA (n-C18:0CoA) [cytosol]
   Genes: WP_091677431.1

88. Fatty-acid-CoA thioesterase (octadecanoate), EC 3.1.2.2
   H2O + Stearoyl-CoA (n-C18:0CoA) -> CoA + H+ + Octadecanoate (n-C18:0)  (cytosol)
   Genes: WP_091681319.1

89. Fatty-acid-CoA ligase (octadecenoate transport via vectoral Co-A coupling)
   ATP [cytosol] + CoA [cytosol] + H+ [periplasm] + Octadecenoate (n-C18:1) [periplasm] -> AMP [cytosol] + H+ [cytosol] + Octadecenoyl-CoA (n-C18:1CoA) [cytosol] + Diphosphate [cytosol]
   Genes: WP_091677431.1

90. Fatty-acid-CoA thioesterase (octadecenoate)
   H2O + Octadecenoyl-CoA (n-C18:1CoA) -> CoA + H+ + Octadecenoate (n-C18:1)  (cytosol)
   Genes: WP_091681319.1

91. Fatty-acid-CoA ligase (hexanoate transport via vectoral Co-A coupling)
   ATP [cytosol] + CoA [cytosol] + H+ [periplasm] + Hexanoate (n-C6:0) [periplasm] -> AMP [cytosol] + H+ [cytosol] + Hexanoyl-CoA (n-C6:0CoA) [cytosol] + Diphosphate [cytosol]
   Genes: WP_091677431.1

92. Fatty-acid-CoA thioesterase (hexanoate)
   H2O + Hexanoyl-CoA (n-C6:0CoA) -> CoA + H+ + Hexanoate (n-C6:0)  (cytosol)
   Genes: WP_091681319.1

93. Fatty-acid-CoA ligase (octanoate transport via vectoral Co-A coupling)
   ATP [cytosol] + CoA [cytosol] + H+ [periplasm] + Octanoate (n-C8:0) [periplasm] -> AMP [cytosol] + H+ [cytosol] + Octanoyl-CoA (n-C8:0CoA) [cytosol] + Diphosphate [cytosol]
   Genes: WP_091677431.1

94. Fatty-acid-CoA thioesterase (octanoate)
   H2O + Octanoyl-CoA (n-C8:0CoA) -> CoA + H+ + Octanoate (n-C8:0)  (cytosol)
   Genes: WP_091681319.1

95. Glucosamine-1-phosphate N-acetyltransferase, EC 2.3.1.157
   Acetyl-CoA + D-Glucosamine 1-phosphate -> N-Acetyl-D-glucosamine 1-phosphate + CoA + H+  (cytosol)
   Genes: WP_091685347.1 or WP_091685742.1

96. UDP-N-acetylglucosamine diphosphorylase, EC 2.7.7.23
   N-Acetyl-D-glucosamine 1-phosphate + H+ + UTP -> Diphosphate + UDP-N-acetyl-D-glucosamine  (cytosol)
   Genes: WP_091685347.1 or WP_091685742.1

97. UDP-N-acetylglucosamine 1-carboxyvinyltransferase, EC 2.5.1.7
   Phosphoenolpyruvate + UDP-N-acetyl-D-glucosamine -> Phosphate + UDP-N-acetyl-3-O-(1-carboxyvinyl)-D-glucosamine  (cytosol)
   Genes: WP_091685318.1

98. UDP-N-acetylenolpyruvoylglucosamine reductase, EC 1.3.1.98
   H+ + NADPH + UDP-N-acetyl-3-O-(1-carboxyvinyl)-D-glucosamine -> NADP+ + UDP-N-acetylmuramate  (cytosol)
   Genes: WP_091685224.1

99. UDP-N-acetylmuramoyl-L-alanine synthetase, EC 6.3.2.8
   L-Alanine + ATP + UDP-N-acetylmuramate -> ADP + H+ + Phosphate + UDP-N-acetylmuramoyl-L-alanine  (cytosol)
   Genes: WP_091685116.1

100. UDP-N-acetylmuramoyl-L-alanyl-D-glutamate synthetase, EC 6.3.2.9
   ATP + D-Glutamate + UDP-N-acetylmuramoyl-L-alanine -> ADP + H+ + Phosphate + UDP-N-acetylmuramoyl-L-alanyl-D-glutamate  (cytosol)
   Genes: WP_091685122.1

101. UDP-N-acetylmuramoyl-L-alanyl-D-glutamyl-meso-2,6-diaminopimelate synthetase, EC 6.3.2.13
   Meso-2,6-Diaminoheptanedioate + ATP + UDP-N-acetylmuramoyl-L-alanyl-D-glutamate -> ADP + H+ + Phosphate + UDP-N-acetylmuramoyl-L-alanyl-D-gamma-glutamyl-meso-2,6-diaminopimelate  (cytosol)
   Genes: WP_091685128.1

102. Glucose-1-phosphate thymidylyltransferase, EC 2.7.7.24
   DTTP + D-Glucose 1-phosphate + H+ -> DTDPglucose + Diphosphate  (cytosol)
   Genes: WP_091677754.1 or WP_091679288.1 or WP_091684490.1

103. DTDPglucose 4,6-dehydratase, EC 4.2.1.46
   DTDPglucose -> DTDP-4-dehydro-6-deoxy-D-glucose + H2O  (cytosol)
   Genes: WP_091677761.1 or WP_091679291.1 or WP_091684487.1

104. DTDP-4-dehydrorhamnose 3,5-epimerase, EC 5.1.3.13
   DTDP-4-dehydro-6-deoxy-D-glucose -> DTDP-4-dehydro-6-deoxy-L-mannose  (cytosol)
   Genes: WP_091677770.1 or WP_091684484.1

105. DTDP-4-dehydrorhamnose reductase, EC 1.1.1.133
   DTDP-4-dehydro-6-deoxy-L-mannose + H+ + NADPH -> DTDP-L-rhamnose + NADP+  (cytosol)
   Genes: WP_091685477.1

106. UTP-glucose-1-phosphate uridylyltransferase (irreversible), EC 2.7.7.9
   D-Glucose 1-phosphate + H+ + UTP -> Diphosphate + UDPglucose  (cytosol)
   Genes: WP_091680953.1

107. UDPglucose 6-dehydrogenase, EC 1.1.1.22
   H2O + 2 NAD+ + UDPglucose -> 3 H+ + 2 NADH + UDP-D-glucuronate  (cytosol)
   Genes: WP_091676699.1

108. Glutamine-fructose-6-phosphate transaminase, EC 2.6.1.16
   D-Fructose 6-phosphate + L-Glutamine -> D-Glucosamine 6-phosphate + L-Glutamate  (cytosol)
   Genes: WP_091685345.1

109. Phosphoglucosamine mutase, EC 5.4.2.10
   D-Glucosamine 1-phosphate <-> D-Glucosamine 6-phosphate  (cytosol)
   Genes: WP_091676093.1

110. Glutamate racemase, EC 5.1.1.3
   D-Glutamate <-> L-Glutamate  (cytosol)
   Genes: WP_091678796.1

111. Murein D,D-carboxypeptidase (murein5px4p) (periplasm), EC 3.4.16.4
   H2O + Two disacharide linked murein units, pentapeptide crosslinked tetrapeptide (A2pm->D-ala) (middle of chain) -> D-Alanine + Two disacharide linked murein units, tetrapeptide corsslinked tetrapeptide (A2pm->D-ala) (middle of chain)  (extracellular space)
   Genes: WP_091678698.1

112. Murein D,D-carboxypeptidase (murein5px4px4p) (periplasm), EC 3.4.16.4
   H2O + Three disacharide linked murein units (pentapeptide crosslinked tetrapeptide (A2pm->D-ala) tetrapeptide corsslinked tetrapeptide (A2pm->D-ala)) (middle of chain) -> D-Alanine + Three disacharide linked murein units (tetrapeptide crosslinked tetrapeptide (A2pm->D-ala) & tetrapeptide corsslinked tetrapeptide (A2pm->D-ala)) (middle of chain)  (extracellular space)
   Genes: WP_091678698.1

113. Murein D,D-carboxypeptidase (murein5p5p) (periplasm), EC 3.4.16.4
   H2O + Two linked disacharide pentapeptide murein units (uncrosslinked, middle of chain) -> D-Alanine + Two linked disacharide pentapeptide and tetrapeptide murein units (uncrosslinked, middle of chain)  (extracellular space)
   Genes: WP_091678698.1

114. Murein D,D-carboxypeptidase (murein5p4p) (periplasm), EC 3.4.16.4
   H2O + Two linked disacharide pentapeptide and tetrapeptide murein units (uncrosslinked, middle of chain) -> D-Alanine + Two linked disacharide tetrapeptide murein units (uncrosslinked, middle of chain)  (extracellular space)
   Genes: WP_091678698.1

115. Murein D,D-carboxypeptidase (murein5p3p) (periplasm), EC 3.4.16.4
   H2O + Two linked disacharide pentapeptide and tripeptide murein units (uncrosslinked, middle of chain) -> D-Alanine + Two linked disacharide tetrapeptide and tripeptide murein units (uncrosslinked, middle of chain)  (extracellular space)
   Genes: WP_091678698.1

116. Myo-inositol 1-phosphatase, EC 3.1.3.25
   H2O + 1D-myo-Inositol 1-phosphate -> Myo-Inositol + Phosphate  (cytosol)
   Genes: WP_091677549.1 or WP_091681662.1 or WP_091681717.1

117. Undecaprenyl-diphosphatase
   H2O + Undecaprenyl diphosphate -> H+ + Phosphate + Undecaprenyl phosphate  (cytosol)
   Genes: WP_091676890.1 or WP_091685697.1

118. Undecaprenyl phosphate 4-amino-4-deoxy L-arabinose synthase
   Undecaprenyl phosphate + Uridine 5''-diphospho-{beta}-4-deoxy-4-amino-L-arabinose -> Undecaprenyl phosphate-4-amino-4-deoxy-L-arabinose + UDP  (cytosol)
   Genes: WP_091683134.1

119. GDP-mannose phyrophosphatase, EC 3.6.1.21
   GDP-D-mannose + H2O -> GMP + 2 H+ + D-Mannose 1-phosphate  (cytosol)
   Genes: WP_091680944.1

120. Mannose-1-phosphate guanylyltransferase (GDP), EC 2.7.7.22
   GDP + H+ + D-Mannose 1-phosphate -> GDP-D-mannose + Phosphate  (cytosol)
   Genes: WP_091681480.1

Genes: WP_091677124.1, WP_091682439.1, WP_091677035.1, WP_091677847.1, WP_091678451.1, WP_091680788.1, WP_091681145.1, WP_091677023.1, WP_091677851.1, WP_091682394.1, WP_091682593.1, WP_091678411.1, WP_091685114.1, WP_091682440.1, WP_091681575.1, WP_091681577.1, WP_091681319.1, WP_091678436.1, WP_091677431.1, WP_091685347.1, WP_091685742.1, WP_091677754.1, WP_091679288.1, WP_091684490.1, WP_091680953.1, WP_091680944.1, WP_091685345.1, WP_091678796.1, WP_091681480.1, WP_091678698.1, WP_091677549.1, WP_091681662.1, WP_091681717.1, WP_091685124.1, WP_091676093.1, WP_091677770.1, WP_091684484.1, WP_091685477.1, WP_091677761.1, WP_091679291.1, WP_091684487.1, WP_091685128.1, WP_091685318.1, WP_091685118.1, WP_091685122.1, WP_091685116.1, WP_091685224.1, WP_091676890.1, WP_091685697.1, WP_091676699.1, WP_091685126.1, WP_091683134.1